A KEGG organism pathway
Organism: Rhizobium rosettiformans (Prokaryotes > Bacteria > Alphaproteobacteria > Rhizobium)
Derived from the reference map by orthology, which does not show that the pathway is active here.

## Reaction sequence 1 (genes listed for only part of it)
(1) GTP => 2,5-Diamino-6-(5-phospho-D-ribosylamino)pyrimidin-4(3H)-one. GTP + 4 H2O <=> Formate + 2,5-Diamino-6-(5-phospho-D-ribosylamino)pyrimidin-4(3H)-one + 2 Orthophosphate (R00425, EC 3.5.4.25). Catalysed by GTP cyclohydrolase II: ribA (D4A92_09905); 3,4-dihydroxy 2-butanone 4-phosphate synthase / GTP cyclohydrolase II: ribB (D4A92_12200).
(2) 2,5-Diamino-6-(5-phospho-D-ribosylamino)pyrimidin-4(3H)-one => 5-Amino-6-(5'-phosphoribosylamino)uracil. 2,5-Diamino-6-(5-phospho-D-ribosylamino)pyrimidin-4(3H)-one + H2O <=> 5-Amino-6-(5'-phosphoribosylamino)uracil + Ammonia (R03459, EC 3.5.4.26). Catalysed by diaminohydroxyphosphoribosylaminopyrimidine deaminase / 5-amino-6-(5-phosphoribosylamino)uracil reductase: ribD (D4A92_14825).
(3) 5-Amino-6-(5'-phosphoribosylamino)uracil => 5-Amino-6-(5'-phospho-D-ribitylamino)uracil. 5-Amino-6-(5'-phospho-D-ribitylamino)uracil + NADP+ <=> 5-Amino-6-(5'-phosphoribosylamino)uracil + NADPH + H+ (R03458, EC 1.1.1.193). Catalysed by diaminohydroxyphosphoribosylaminopyrimidine deaminase / 5-amino-6-(5-phosphoribosylamino)uracil reductase: ribD.
(4) 5-Amino-6-(5'-phospho-D-ribitylamino)uracil => 5-Amino-6-(1-D-ribitylamino)uracil. Reaction R07280. No gene is listed for this step.
(5) New starting compound: D-Ribulose 5-phosphate => L-3,4-Dihydroxybutan-2-one 4-phosphate. D-Ribulose 5-phosphate <=> L-3,4-Dihydroxybutan-2-one 4-phosphate + Formate (R07281, EC 4.1.99.12). Catalysed by 3,4-dihydroxy 2-butanone 4-phosphate synthase / GTP cyclohydrolase II: ribB.
(6) 5-Amino-6-(1-D-ribitylamino)uracil + L-3,4-Dihydroxybutan-2-one 4-phosphate => 6,7-Dimethyl-8-(D-ribityl)lumazine. 5-Amino-6-(1-D-ribitylamino)uracil + L-3,4-Dihydroxybutan-2-one 4-phosphate <=> 6,7-Dimethyl-8-(D-ribityl)lumazine + 2 H2O + Orthophosphate (R04457, EC 2.5.1.78). Catalysed by 6,7-dimethyl-8-ribityllumazine synthase: D4A92_14835.
(7) 6,7-Dimethyl-8-(D-ribityl)lumazine => Riboflavin. 2 6,7-Dimethyl-8-(D-ribityl)lumazine <=> Riboflavin + 5-Amino-6-(1-D-ribitylamino)uracil (R00066, EC 2.5.1.9). Catalysed by riboflavin synthase: D4A92_03545.
(8) Riboflavin => FMN. ATP + Riboflavin <=> ADP + FMN (R00549, EC 2.7.1.26). Catalysed by riboflavin kinase / FMN adenylyltransferase: D4A92_11460.
(9) FMN => FAD. ATP + FMN <=> Diphosphate + FAD (R00161, EC 2.7.7.2). Catalysed by riboflavin kinase / FMN adenylyltransferase: D4A92_11460.

## Further reactions
  Reduced FMN => Dimethylbenzimidazole. Reduced FMN + Oxygen <=> Dimethylbenzimidazole + D-Erythrose 4-phosphate + H2O (R09083, EC 1.13.11.79). Catalysed by 5,6-dimethylbenzimidazole synthase: bluB (D4A92_18545).
  Dimethylallyl diphosphate => Dimethylallyl phosphate. Dimethylallyl diphosphate + H2O <=> Dimethylallyl phosphate + Orthophosphate (R12896, EC 3.6.1.-). Catalysed by ADP-ribose diphosphatase: D4A92_14635.

## Compounds on the reference map, across all species
FAD; GTP; FMN; D-Ribulose 5-phosphate; Dimethylallyl diphosphate; Riboflavin; Ribitol; Reduced riboflavin; 5-Amino-6-(5'-phosphoribosylamino)uracil; 2,5-Diamino-6-(5-phospho-D-ribosylamino)pyrimidin-4(3H)-one; FADH2; Prenol; Lumichrome; Reduced FMN; Dimethylbenzimidazole; 6,7-Dimethyl-8-(D-ribityl)lumazine; 5-Amino-6-(5'-phospho-D-ribitylamino)uracil; 5-Amino-6-(1-D-ribitylamino)uracil; 7-Hydroxy-6-methyl-8-ribityllumazine; L-3,4-Dihydroxybutan-2-one 4-phosphate; 2-Amino-5-formylamino-6-(5-phospho-D-ribosylamino)pyrimidin-4(3H)-one; 2,5-Diamino-6-(5-phospho-D-ribitylamino)pyrimidin-4(3H)-one; Dimethylallyl phosphate; Prenylated FMNH2

The pathway described above: Riboflavin metabolism - Rhizobium rosettiformans
KEGG pathway rros00740
Class: Metabolism > Metabolism of cofactors and vitamins

## Related pathways
  Pentose phosphate pathway; Pentose and glucuronate interconversions; Purine metabolism; Porphyrin metabolism; Terpenoid backbone biosynthesis
